Tryptophan metabolism - Alistipes dispar
KEGG pathway ada00380
Organism: Alistipes dispar (Prokaryotes > Bacteria > Bacteroidota > Alistipes)
The steps and any description are KEGG's general ones. This genome's genes are matched to them by orthology.
Class: Metabolism > Amino acid metabolism

Reactions
- L-Tryptophan => Indole. L-Tryptophan + H2O <=> Indole + Pyruvate + Ammonia (R00673, EC 4.1.99.1). Catalysed by tryptophanase: tnaA (A5CPEGH6_16250).
- Indole-3-acetaldehyde => Indole-3-acetate. Indole-3-acetaldehyde + NAD+ + H2O <=> Indole-3-acetate + NADH + H+ (R02678, EC 1.2.1.3). Catalysed by aldehyde dehydrogenase (NAD+): A5CPEGH6_12440.
- 2-Oxoadipate => Glutaryl-CoA. 2-Oxoadipate + CoA + NAD+ <=> Glutaryl-CoA + CO2 + NADH + H+ (R01933, EC 1.2.1.-). Catalysed by dihydrolipoyl dehydrogenase: lpdA2 (A5CPEGH6_24030).
- 5-Hydroxyindoleacetaldehyde => 5-Hydroxyindoleacetate. 5-Hydroxyindoleacetaldehyde + NAD+ + H2O <=> 5-Hydroxyindoleacetate + H+ + NADH (R04903, EC 1.2.1.3). Catalysed by aldehyde dehydrogenase (NAD+): A5CPEGH6_12440.
